Redox homeostasis > glutathione-based redox regulation > glutathione S-transferase activities
Carpinus fangiana, MapMan bin assignment (PLAZA 5.0)

Identifier: 10.3.3
Parent bin: Redox homeostasis > glutathione-based redox regulation
Child terms with annotated genes: Redox homeostasis > glutathione-based redox regulation > glutathione S-transferase activities > class theta glutathione S-transferase (2); Redox homeostasis > glutathione-based redox regulation > glutathione S-transferase activities > class tau glutathione S-transferase (4); Redox homeostasis > glutathione-based redox regulation > glutathione S-transferase activities > class phi glutathione S-transferase (10); Redox homeostasis > glutathione-based redox regulation > glutathione S-transferase activities > class lambda glutathione S-transferase (1)

Redox homeostasis > glutathione-based redox regulation > glutathione S-transferase activities > class theta glutathione S-transferase (2):
Cfa012164, Cfa012161

Redox homeostasis > glutathione-based redox regulation > glutathione S-transferase activities > class tau glutathione S-transferase (4):
- Cfa003684
- Cfa006045
- Cfa017299
- Cfa003686

Redox homeostasis > glutathione-based redox regulation > glutathione S-transferase activities > class phi glutathione S-transferase (10):
- Cfa005962
- Cfa005964
- Cfa005967
- Cfa005968
- Cfa005969
- Cfa005971
- Cfa005972
- Cfa005973
- Cfa007752
- Cfa014018

Redox homeostasis > glutathione-based redox regulation > glutathione S-transferase activities > class lambda glutathione S-transferase (1):
Cfa001568
